One subsystem of EMBL GEMs Gilvimarinus chinensis DSM 19667, a genome-scale metabolic model of Gilvimarinus chinensis DSM 19667: 12 reactions and 14 genes.
The model file names no subsystems; reactions are grouped by the subsystem or pathway that their identifiers have in BiGG, VMH, KEGG or MetaCyc, so a group may be only a fragment of its pathway.

reaction | equation | compartment | EC | gene rule | PMID
Alkaline phosphatase  Dihydroneopterin | 2-Amino-4-hydroxy-6-(erythro-1,2,3-trihydroxypropyl)dihydropteridine triphosphate + 3 H2O => Dihydroneopterin + 2 H+ + 3 Phosphate | cytosol | 3.1.3.1 | WP_020210854.1 | -
Folate reductase | NADPH + Folate => 7,8-Dihydrofolate + NADP+ | cytosol | 1.5.1.3 | WP_020210505.1 | -
Glycolaldehyde dehydrogenase | Glycolaldehyde + H2O + NAD+ => Glycolate + 2 H+ + NADH | cytosol | 1.2.1.21 | WP_020208797.1 or WP_020211099.1 | -
2-amino-4-hydroxy-6-hydroxymethyldihydropteridine diphosphokinase | ATP + 2 Amino 4 hydroxy 6 hydroxymethyl 7 8 dihydropteridine => AMP + H+ + 2 Amino 4 hydroxy 6 hydroxymethyl 7 8 dihydropteridine diphosphate | cytosol | - | - | -
Dihydropteroate synthase | 4-Aminobenzoate + 2 Amino 4 hydroxy 6 hydroxymethyl 7 8 dihydropteridine diphosphate => Dihydropteroate + Diphosphate | cytosol | 2.5.1.15 | WP_020208001.1 | -
Aminomethyltransferase | 5-Formyltetrahydrofolate + H+ => H2O + 5,10-Methenyltetrahydrofolate | cytosol | 2.1.2.10 | WP_020210647.1 | -
Methenyltetrahydrofolate cyclohydrolase | H2O + 5,10-Methenyltetrahydrofolate <=> 10-Formyltetrahydrofolate + H+ | cytosol | 3.5.4.9 | WP_026287080.1 | -
Formyltetrahydrofolate deformylase | 10-Formyltetrahydrofolate + H2O => Formate + H+ + 5,6,7,8-Tetrahydrofolate | cytosol | 3.5.1.10 | WP_020210850.1 | -
Glycine Cleavage System | Glycine + NAD+ + 5,6,7,8-Tetrahydrofolate => CO2 + 5,10-Methylenetetrahydrofolate + NADH + Ammonium | cytosol | 2.1.2.10 | WP_020209912.1 and WP_020209913.1 and WP_020210541.1 and WP_026286933.1 | -
Methylenetetrahydrofolate dehydrogenase (NADP) | 5,10-Methylenetetrahydrofolate + NADP+ <=> 5,10-Methenyltetrahydrofolate + NADPH | cytosol | 1.5.1.5 | WP_026287080.1 | -
Tetrahydrofolate aminomethyltransferase | H2O + 5,10-Methenyltetrahydrofolate => 5-Formyltetrahydrofolate + H+ | cytosol | 2.1.2.10 | WP_020209939.1 | -
5 10 methylenetetrahydrofolatereductase  NADPH | 2 H+ + 5,10-Methylenetetrahydrofolate + NADPH => 5-Methyltetrahydrofolate + NADP+ | cytosol | 1.5.1.20 | WP_020207694.1 | -

Genes: WP_020210854.1, WP_020208001.1, WP_020210505.1, WP_020210647.1, WP_020210850.1, WP_020208797.1, WP_020211099.1, WP_020209912.1, WP_020209913.1, WP_020210541.1, WP_026286933.1, WP_026287080.1, WP_020207694.1, WP_020209939.1

Subsystem: Folate Metabolism